Organism: Kribbella sindirgiensis. Proteins placed by automatic annotation (unreviewed entries).

Member: ribonucleoside-diphosphate reductase (EC 1.17.4.1). Genes: E0H50_22520 (A0A4R0IEH7), E0H50_22525 (A0A4R0IRZ2)
  a 2'-deoxyribonucleoside 5'-diphosphate + [thioredoxin]-disulfide + H2O = a ribonucleoside 5'-diphosphate + [thioredoxin]-dithiol [RHEA:23252]

Pathway: DNA replication (genetic information processing) in Kribbella sindirgiensis.
